Pathway: Phenylalanine, tyrosine and tryptophan biosynthesis - Pseudarthrobacter oxydans
KEGG pathway pok00400
Organism: Pseudarthrobacter oxydans (Prokaryotes > Bacteria > Actinomycetota > Pseudarthrobacter)
The steps and any description are KEGG's general ones. This genome's genes are matched to them by orthology.
Class: Metabolism > Amino acid metabolism

[Shikimate pathway, phosphoenolpyruvate + erythrose-4P => chorismate (module M00022, complete in this genome)]
Step 1: Phosphoenolpyruvate + D-Erythrose 4-phosphate => 2-Dehydro-3-deoxy-D-arabino-heptonate 7-phosphate. Phosphoenolpyruvate + D-Erythrose 4-phosphate + H2O <=> 2-Dehydro-3-deoxy-D-arabino-heptonate 7-phosphate + Orthophosphate (R01826, EC 2.5.1.54). Catalysed by 3-deoxy-7-phosphoheptulonate synthase: SMD14_07960, SMD14_16460.
Step 2: 2-Dehydro-3-deoxy-D-arabino-heptonate 7-phosphate => 3-Dehydroquinate. 2-Dehydro-3-deoxy-D-arabino-heptonate 7-phosphate <=> 3-Dehydroquinate + Orthophosphate (R03083, EC 4.2.3.4). Catalysed by 3-dehydroquinate synthase: aroB (SMD14_10715).
Step 3: 3-Dehydroquinate <=> 3-Dehydroshikimate. 3-Dehydroquinate <=> 3-Dehydroshikimate + H2O (R03084, EC 4.2.1.10). Catalysed by 3-dehydroquinate dehydratase II: aroQ (SMD14_16860).
Step 4: 3-Dehydroshikimate <=> Shikimate. Shikimate + NADP+ <=> 3-Dehydroshikimate + NADPH + H+ (R02413, EC 1.1.1.25). Catalysed by shikimate dehydrogenase: SMD14_14095.
Step 5: Shikimate => Shikimate 3-phosphate. ATP + Shikimate <=> ADP + Shikimate 3-phosphate (R02412, EC 2.7.1.71). Catalysed by shikimate kinase: SMD14_10720.
Step 6: Shikimate 3-phosphate <=> 5-O-(1-Carboxyvinyl)-3-phosphoshikimate. Phosphoenolpyruvate + Shikimate 3-phosphate <=> Orthophosphate + 5-O-(1-Carboxyvinyl)-3-phosphoshikimate (R03460, EC 2.5.1.19). Catalysed by 3-phosphoshikimate 1-carboxyvinyltransferase: aroA (SMD14_12855).
Step 7: 5-O-(1-Carboxyvinyl)-3-phosphoshikimate => Chorismate. 5-O-(1-Carboxyvinyl)-3-phosphoshikimate <=> Chorismate + Orthophosphate (R01714, EC 4.2.3.5). Catalysed by chorismate synthase: aroC (SMD14_10725).

[Tryptophan biosynthesis, chorismate => tryptophan (module M00023, partly present)]
Step 1: Chorismate => Anthranilate. Chorismate + Ammonia <=> Anthranilate + Pyruvate + H2O (R00985, EC 4.1.3.27). Catalysed by anthranilate synthase component I: SMD14_08600. Alternatively: Chorismate + L-Glutamine <=> Anthranilate + Pyruvate + L-Glutamate (R00986, EC 4.1.3.27). Catalysed by anthranilate synthase component I: SMD14_08600.
Step 2: Anthranilate <=> N-(5-Phospho-D-ribosyl)anthranilate. N-(5-Phospho-D-ribosyl)anthranilate + Diphosphate <=> Anthranilate + 5-Phospho-alpha-D-ribose 1-diphosphate (R01073, EC 2.4.2.18). Catalysed by anthranilate phosphoribosyltransferase: trpD (SMD14_10335).
Step 3: N-(5-Phospho-D-ribosyl)anthranilate <=> 1-(2-Carboxyphenylamino)-1-deoxy-D-ribulose 5-phosphate (R03509, EC 5.3.1.24). Catalysed by phosphoribosylanthranilate isomerase: SMD14_18410; phosphoribosyl isomerase A: priA (SMD14_07550).
Step 4: 1-(2-Carboxyphenylamino)-1-deoxy-D-ribulose 5-phosphate <=> Indoleglycerol phosphate. 1-(2-Carboxyphenylamino)-1-deoxy-D-ribulose 5-phosphate <=> Indoleglycerol phosphate + CO2 + H2O (R03508, EC 4.1.1.48). Catalysed by indole-3-glycerol phosphate synthase: trpC (SMD14_08615).
Step 5: Indoleglycerol phosphate <=> L-Tryptophan. L-Serine + Indoleglycerol phosphate <=> L-Tryptophan + D-Glyceraldehyde 3-phosphate + H2O (R02722, EC 4.2.1.20). Catalysed by tryptophan synthase alpha chain: trpA (SMD14_08625); tryptophan synthase beta chain: trpB (SMD14_08620).

[Phenylalanine biosynthesis, chorismate => phenylpyruvate => phenylalanine (module M00024, partly present)]
Step 1: Chorismate <=> Prephenate (R01715, EC 5.4.99.5). Catalysed by chorismate mutase: SMD14_13340.
Step 2: Prephenate => Phenylpyruvate. Prephenate <=> Phenylpyruvate + H2O + CO2 (R01373, EC 4.2.1.51). Catalysed by prephenate dehydratase: pheA (SMD14_01340), SMD14_18620.
Step 3: Phenylpyruvate <=> L-Phenylalanine. L-Phenylalanine + 2-Oxoglutarate <=> Phenylpyruvate + L-Glutamate (R00694, EC 2.6.1.1, 2.6.1.9). Catalysed by aspartate aminotransferase: SMD14_07315, SMD14_14630; histidinol-phosphate aminotransferase: hisC (SMD14_05100), SMD14_07530, SMD14_18115, SMD14_19625.

[Tyrosine biosynthesis, chorismate => HPP => tyrosine (module M00025, partly present)]
Step 1: Chorismate <=> Prephenate. Reaction R01715 (SMD14_13340), as in step 1 of module M00024.
Step 2: Prephenate <=> 3-(4-Hydroxyphenyl)pyruvate. Prephenate + NAD+ <=> 3-(4-Hydroxyphenyl)pyruvate + CO2 + NADH + H+ (R01728, EC 1.3.1.12). Catalysed by prephenate dehydrogenase: SMD14_07860.
Step 3: 3-(4-Hydroxyphenyl)pyruvate <=> L-Tyrosine. L-Tyrosine + 2-Oxoglutarate <=> 3-(4-Hydroxyphenyl)pyruvate + L-Glutamate (R00734, EC 2.6.1.1, 2.6.1.9). Catalysed by aspartate aminotransferase: SMD14_07315, SMD14_14630; histidinol-phosphate aminotransferase: hisC, SMD14_07530, SMD14_18115, SMD14_19625.

[Further reactions]
- L-Arogenate => L-Phenylalanine. L-Arogenate <=> L-Phenylalanine + H2O + CO2 (R00691, EC 4.2.1.51). Catalysed by prephenate dehydratase: pheA, SMD14_18620.
- 3-Dehydroshikimate => 3,4-Dihydroxybenzoate. 3-Dehydroshikimate <=> 3,4-Dihydroxybenzoate + H2O (R01627, EC 4.2.1.118). Catalysed by 3-dehydroshikimate dehydratase: SMD14_19830.
- Shikimate <=> 3-Dehydroshikimate. Shikimate + NAD+ <=> 3-Dehydroshikimate + NADH + H+ (R06847, EC 1.1.1.24). Catalysed by quinate/shikimate dehydrogenase (NAD+): SMD14_19835.
- Indoleglycerol phosphate <=> Indole. Indoleglycerol phosphate <=> Indole + D-Glyceraldehyde 3-phosphate (R02340, EC 4.2.1.20). Catalysed by tryptophan synthase alpha chain: trpA; tryptophan synthase beta chain: trpB.
- Indole => L-Tryptophan. L-Serine + Indole <=> L-Tryptophan + H2O (R00674, EC 4.2.1.20). Catalysed by tryptophan synthase alpha chain: trpA; tryptophan synthase beta chain: trpB.
- Quinate <=> 3-Dehydroquinate. Quinate + NAD+ <=> 3-Dehydroquinate + NADH + H+ (R01872, EC 1.1.1.24). Catalysed by quinate/shikimate dehydrogenase (NAD+): SMD14_19835.

[Modules complete in this genome]
- Shikimate pathway, phosphoenolpyruvate + erythrose-4P => chorismate (M00022)
